Organism: Mycobacterium parmense. Proteins placed by automatic annotation (unreviewed entries).

Member: thymidylate synthase (EC 2.1.1.45). Genes: thyA (MPRM_22050, A0A7I7YVA3)
  dUMP + (6R)-5,10-methylene-5,6,7,8-tetrahydrofolate = 7,8-dihydrofolate + dTMP [RHEA:12104]
Member: thymidylate synthase (FAD) (EC 2.1.1.148). Genes: thyX (MPRM_22010, A0A7I7YT63)
  dUMP + (6R)-5,10-methylene-5,6,7,8-tetrahydrofolate + NADPH + H(+) = dTMP + (6S)-5,6,7,8-tetrahydrofolate + NADP(+) [RHEA:29043]

Pathway: dTTP biosynthesis (pyrimidine metabolism) in Mycobacterium parmense.
